MapMan bin: Multi-process regulation > Programmed Cell Death (PCD) system > regulatory protein (ILP)
Species: Physcomitrium patens
Database: MapMan bin assignment (MapMan store resource 542)
Identifier: 27.2.8
Parent bin: Multi-process regulation > Programmed Cell Death (PCD) system

Genes assigned to this bin (1):
- pp3c7_5540v3.1
